# Churc1
Organism: Mus musculus (translated from human by orthology)
Evidence: text mining, prediction, high-throughput screens or automatic expansion of pathway diagrams; not curated as such by hand
Identifier: Q6DG52
Protein name: Protein Churchill

Text-mined or predicted regulation:
Transcription factors without a cited paper, each regulates transcription of Churc1: Ctcf, Ets1 [PAZAR, DoRothEA confidence D]